Glycogen biosynthesis in Texcoconibacillus texcoconensis

Class: Glycan biosynthesis. Proteins placed by automatic annotation (unreviewed entries).

Member: glucose-1-phosphate adenylyltransferase (EC 2.7.7.27). Genes: glgC (HNQ41_002951, A0A840QTU2)
  alpha-D-glucose 1-phosphate + ATP + H(+) = ADP-alpha-D-glucose + diphosphate [RHEA:12120]
Member: starch synthase (EC 2.4.1.21). Genes: glgA (HNQ41_002953, A0A840QTN8)
  [(1->4)-alpha-D-glucosyl](n) + ADP-alpha-D-glucose = [(1->4)-alpha-D-glucosyl](n+1) + ADP + H(+) [RHEA:18189]
Other members. Genes: glgB (HNQ41_002950, A0A840QT79)
